A KEGG organism pathway
Organism: Sphingobacterium psychroaquaticum (Prokaryotes > Bacteria > Bacteroidota > Sphingobacterium)
Genes are placed on KEGG's reference pathway by orthology. The organism may not use every step.

Reaction sequence 1 (genes listed for only part of it):
1) Acetyl-CoA + Oxaloacetate <=> Citrate. Citrate + CoA <=> Acetyl-CoA + H2O + Oxaloacetate (R00351, EC 2.3.3.1). Catalysed by citrate synthase: E2P86_05030.
2) Citrate <=> cis-Aconitate. Citrate <=> cis-Aconitate + H2O (R01325, EC 4.2.1.3). Catalysed by aconitate hydratase: E2P86_09575.
3) cis-Aconitate <=> Isocitrate. Isocitrate <=> cis-Aconitate + H2O (R01900, EC 4.2.1.3). Catalysed by aconitate hydratase: E2P86_09575.
4) Isocitrate => Glyoxylate. Reaction R00479. No gene is listed for this step.
5) Acetyl-CoA + Glyoxylate => (S)-Malate. Reaction R00472 or R00473 then R10612. No gene is listed for this step.
6) (S)-Malate <=> Oxaloacetate. (S)-Malate + NAD+ <=> Oxaloacetate + NADH + H+ (R00342, EC 1.1.1.37). Catalysed by malate dehydrogenase: E2P86_05270.

Further reactions:
- Acetyl-CoA => Acetoacetyl-CoA. 2 Acetyl-CoA <=> CoA + Acetoacetyl-CoA (R00238, EC 2.3.1.9). Catalysed by acetyl-CoA C-acetyltransferase: E2P86_05430.
- Hydrogen peroxide => Oxygen. 2 Hydrogen peroxide <=> Oxygen + 2 H2O (R00009, EC 1.11.1.6). Catalysed by catalase: E2P86_01470.
- Glycine => L-Serine. 5,10-Methylenetetrahydrofolate + Glycine + H2O <=> Tetrahydrofolate + L-Serine (R00945, EC 2.1.2.1). Catalysed by glycine hydroxymethyltransferase: E2P86_14915, E2P86_03765.
- Hydroxypyruvate => D-Glycerate. D-Glycerate + NAD+ <=> Hydroxypyruvate + NADH + H+ (R01388, EC 1.1.1.26). Catalysed by glyoxylate reductase: E2P86_06035.
- Glycine => Ammonia. Glycine + Tetrahydrofolate + NAD+ <=> 5,10-Methylenetetrahydrofolate + Ammonia + CO2 + NADH + H+ (R01221, EC 1.4.1.27). Catalysed by glycine cleavage system P protein (glycine dehydrogenase): gcvP (E2P86_00805); dihydrolipoyl dehydrogenase: lpdA (E2P86_15130), lpdA (E2P86_15145); glycine cleavage system T protein (aminomethyltransferase): gcvT (E2P86_00920); glycine cleavage system H protein: gcvH (E2P86_17960).
- Glycolate <=> Glyoxylate. Glycolate + NAD+ <=> Glyoxylate + NADH + H+ (R00717, EC 1.1.1.26). Catalysed by glyoxylate reductase: E2P86_06035.
- L-Glutamate => L-Glutamine. ATP + L-Glutamate + Ammonia <=> ADP + Orthophosphate + L-Glutamine (R00253, EC 6.3.1.2). Catalysed by glutamine synthetase: E2P86_08190.
- Hydroxypyruvate <=> 2-Hydroxy-3-oxopropanoate (R01394, EC 5.3.1.22). Catalysed by hydroxypyruvate isomerase: E2P86_07790.
- Acetate => Acetyl-CoA. ATP + Acetate + CoA <=> AMP + Diphosphate + Acetyl-CoA (R00235, EC 6.2.1.1). Catalysed by acetyl-CoA synthetase: acs (E2P86_14690).
- 4-Hydroxy-2-oxoglutarate <=> Pyruvate + Glyoxylate (R00470, EC 4.1.3.42). Catalysed by 2-dehydro-3-deoxyphosphogluconate aldolase / (4S)-4-hydroxy-2-oxoglutarate aldolase: E2P86_02775.
- N-Formylderivatives => Formate. 10-Formyltetrahydrofolate + H2O <=> Formate + Tetrahydrofolate (R00944, EC 3.5.1.10). Catalysed by formyltetrahydrofolate deformylase: purU (E2P86_03940).

This pathway is Glyoxylate and dicarboxylate metabolism - Sphingobacterium psychroaquaticum.
KEGG pathway spsc00630
Class: Metabolism > Carbohydrate metabolism

Modules complete in this genome:
- Glycine cleavage system (M00621)
